A KEGG organism pathway
Organism: Ekhidna algicida (Prokaryotes > Bacteria > Bacteroidota > Ekhidna)
Derived from the reference map by orthology, which does not show that the pathway is active here.
Only part of this genome's gene assignments is listed here.

Genes
* secG (ACL8WY_18010): preprotein translocase subunit SecG [K03075]

This pathway is Bacterial secretion system - Ekhidna algicida.
KEGG pathway ealg03070
Class: Environmental Information Processing > Membrane transport

Gram-negative bacteria secrete a wide range of proteins whose functions include biogenesis of organelles, such as pilli and flagella, nutrient acquisition, virulence, and efflux of drugs and other toxins. Six distinct secretion systems have been shown to mediate protein export through the inner and outer membranes of Gram-negative bacteria. These pathways are highly conserved throughout the Gram-negative bacterial species. In Gram-positive bacteria, secreted proteins are commonly translocated across the single membrane by the Sec pathway or the two-arginine (Tat) pathway.
